Organism: Spirodela polyrhiza
Source: MapMan bin assignment (PLAZA 5.0)

Genes assigned to this bin (1):
- Spipo22G0034800

MapMan bin: RNA processing > RNA 3'-end processing > snRNA maturation > DSP snRNA processing complex > component DSP3/SIEL
Identifier: 16.3.2.1.3
Parent bin: RNA processing > RNA 3'-end processing > snRNA maturation > DSP snRNA processing complex
